MapMan bin: External stimuli response > virus > virus movement
Species: Lotus japonicus
Database: MapMan bin assignment (MapMan store resource 543)
Identifier: 26.11.1
Parent bin: External stimuli response > virus
Child terms with annotated genes: External stimuli response > virus > virus movement > plasmodesmal protein (PDLP) (7)

External stimuli response > virus > virus movement > plasmodesmal protein (PDLP) (7):
- lotjagi4g1v0455800
- lotjagi1g1v0603300
- lotjagi5g1v0209700
- lotjagi1g1v0095200
- lotjagi1g1v0704800
- lotjagi5g1v0160300
- lotjagi6g1v0055900
